Photosynthesis > calvin cycle > ribulose-1,5-bisphosphat carboxylase/oxygenase (RuBisCo) activity > RuBisCo assembly > auxiliary co-chaperone (CPN10)
Arabidopsis thaliana, MapMan bin assignment (MapMan store resource 532)

Identifier: 1.2.1.2.3
Parent bin: Photosynthesis > calvin cycle > ribulose-1,5-bisphosphat carboxylase/oxygenase (RuBisCo) activity > RuBisCo assembly

Genes assigned to this bin (2):
- AT3G60210 (GroES-like family protein)
- CHL-CPN10 (chloroplast chaperonin 10)
